L-rhamnose degradation in Labilibaculum manganireducens

Class: Carbohydrate degradation. Proteins placed by automatic annotation (unreviewed entries).

Sub-pathway: glycerone phosphate from L-rhamnose
Step 1 of 3: L-rhamnose isomerase (EC 5.3.1.14). Genes: rhaA (BZG01_06735, A0A2N3IBR5)
  L-rhamnopyranose = L-rhamnulose [RHEA:23160]
